1891097.9 (emmamglass/ProbioticsAndWomensHealth): D-Alanine metabolism
Organism: Macrococcoides goetzii
3 reactions and 5 genes.
The model file names no subsystems; reactions are grouped by the subsystem or pathway that their identifiers have in BiGG, VMH, KEGG or MetaCyc, so a group may be only a fragment of its pathway.
The model names genes by KEGG entries, such as macr:BHM04_03870. These are probably homologs, not this organism's own genes.

1. ALAR (rxn38030_c), EC 5.1.1.1
   L-Alanine <-> D-Alanine  (cytosol)
   Genes: macr:BHM04_03870 or macr:BHM04_12275

2. ALAALAr (rxn38070_c), EC 6.3.2.4
   2 D-Alanine + ATP -> Ala-Ala + ADP + Phosphate + H+  (cytosol)
   Genes: macr:BHM04_12240 or elm:ELI_4118

3. D-Alanine Aminotransferase (rxn27774_c), EC 2.6.1.21
   2-Oxoglutarate + D-Alanine <-> Pyruvate + D-Glutamate  (cytosol)
   Genes: macr:BHM04_01730

Genes: macr:BHM04_12240, elm:ELI_4118, macr:BHM04_03870, macr:BHM04_12275, macr:BHM04_01730